A KEGG organism pathway
Organism: Staphylococcus edaphicus (Prokaryotes > Bacteria > Bacilli > Staphylococcus)
Genes are placed on KEGG's reference pathway by orthology. The organism may not use every step.

## Reaction sequence 1 (genes listed for only part of it)
1. Malonyl-[acyl-carrier protein] => Malonyl-[acp] methyl ester. Reaction R09543. No gene is listed for this step.
2. Malonyl-[acp] methyl ester => 3-Ketoglutaryl-[acp] methyl ester. Malonyl-[acp] methyl ester + Malonyl-[acyl-carrier protein] <=> 3-Ketoglutaryl-[acp] methyl ester + CO2 + Acyl-carrier protein (R10115, EC 2.3.1.179). Catalysed by 3-oxoacyl-[acyl-carrier-protein] synthase II: fabF (MNY58_09620).
3. 3-Ketoglutaryl-[acp] methyl ester => 3-Hydroxyglutaryl-[acp] methyl ester. 3-Ketoglutaryl-[acp] methyl ester + NADPH + H+ <=> 3-Hydroxyglutaryl-[acp] methyl ester + NADP+ (R10116, EC 1.1.1.100). Catalysed by 3-oxoacyl-[acyl-carrier protein] reductase: MNY58_08190, MNY58_08415, fabG (MNY58_08455).
4. 3-Hydroxyglutaryl-[acp] methyl ester => Enoylglutaryl-[acp] methyl ester. 3-Hydroxyglutaryl-[acp] methyl ester <=> Enoylglutaryl-[acp] methyl ester + H2O (R10117, EC 4.2.1.59). Catalysed by 3-hydroxyacyl-[acyl-carrier-protein] dehydratase: fabZ (MNY58_04200).
5. Enoylglutaryl-[acp] methyl ester => Glutaryl-[acp] methyl ester. Enoylglutaryl-[acp] methyl ester + NADPH + H+ <=> Glutaryl-[acp] methyl ester + NADP+ (R10118, EC 1.3.1.10). Catalysed by enoyl-[acyl-carrier protein] reductase I: fabI (MNY58_09505).
6. Glutaryl-[acp] methyl ester => 3-Ketopimeloyl-[acp] methyl ester. Glutaryl-[acp] methyl ester + Malonyl-[acyl-carrier protein] <=> 3-Ketopimeloyl-[acp] methyl ester + CO2 + Acyl-carrier protein (R10119, EC 2.3.1.179). Catalysed by 3-oxoacyl-[acyl-carrier-protein] synthase II: fabF.
7. 3-Ketopimeloyl-[acp] methyl ester => 3-Hydroxypimeloyl-[acp] methyl ester. 3-Ketopimeloyl-[acp] methyl ester + NADPH + H+ <=> 3-Hydroxypimeloyl-[acp] methyl ester + NADP+ (R10120, EC 1.1.1.100). Catalysed by 3-oxoacyl-[acyl-carrier protein] reductase: MNY58_08190, MNY58_08415, fabG.
8. 3-Hydroxypimeloyl-[acp] methyl ester => Enoylpimeloyl-[acp] methyl ester. 3-Hydroxypimeloyl-[acp] methyl ester <=> Enoylpimeloyl-[acp] methyl ester + H2O (R10121, EC 4.2.1.59). Catalysed by 3-hydroxyacyl-[acyl-carrier-protein] dehydratase: fabZ.
9. Enoylpimeloyl-[acp] methyl ester => Pimeloyl-[acyl-carrier protein] methyl ester. Enoylpimeloyl-[acp] methyl ester + NADPH + H+ <=> Pimeloyl-[acyl-carrier protein] methyl ester + NADP+ (R10122, EC 1.3.1.10). Catalysed by enoyl-[acyl-carrier protein] reductase I: fabI.
10. Pimeloyl-[acyl-carrier protein] methyl ester => Pimeloyl-[acyl-carrier protein]. Reaction R09725. No gene is listed for this step.

## Further reactions
Biotin => Biotinyl-5'-AMP. ATP + Biotin <=> Diphosphate + Biotinyl-5'-AMP (R01074, EC 6.3.4.15). Catalysed by BirA family transcriptional regulator, biotin operon repressor / biotin---[acetyl-CoA-carboxylase] ligase: MNY58_07220.
Biotinyl-5'-AMP => Holo-[carboxylase]. Biotinyl-5'-AMP + Apo-[carboxylase] <=> AMP + Holo-[carboxylase] (R05145, EC 6.3.4.15). Catalysed by BirA family transcriptional regulator, biotin operon repressor / biotin---[acetyl-CoA-carboxylase] ligase: MNY58_07220.

Name of this pathway: Biotin metabolism - Staphylococcus edaphicus
KEGG pathway seda00780
Class: Metabolism > Metabolism of cofactors and vitamins
